Isopentenyl diphosphate biosynthesis via DXP pathway in Alkalihalophilus pseudofirmus OF4

Class: Isoprenoid biosynthesis. Proteins placed by automatic annotation (unreviewed entries).

Sub-pathway: isopentenyl diphosphate from 1-deoxy-D-xylulose 5-phosphate
Step 1 of 6: 1-deoxy-D-xylulose-5-phosphate reductoisomerase (EC 1.1.1.267). Genes: dxr (BpOF4_00015, D3FSD1)
  2-C-methyl-D-erythritol 4-phosphate + NADP(+) = 1-deoxy-D-xylulose 5-phosphate + NADPH + H(+) [RHEA:13717]
Step 2 of 6: 2-C-methyl-D-erythritol 4-phosphate cytidylyltransferase (EC 2.7.7.60). Genes: ispD (BpOF4_08425, D3FR47)
  2-C-methyl-D-erythritol 4-phosphate + CTP + H(+) = 4-CDP-2-C-methyl-D-erythritol + diphosphate [RHEA:13429]
Step 3 of 6: 4-(cytidine 5'-diphospho)-2-C-methyl-D-erythritol kinase (EC 2.7.1.148). Genes: ipk (BpOF4_08200, D3FR02)
  4-CDP-2-C-methyl-D-erythritol + ATP = 4-CDP-2-C-methyl-D-erythritol 2-phosphate + ADP + H(+) [RHEA:18437]
Step 4 of 6: 2-C-methyl-D-erythritol 2,4-cyclodiphosphate synthase (EC 4.6.1.12). Genes: ispF (BpOF4_08430, D3FR48)
  4-CDP-2-C-methyl-D-erythritol 2-phosphate = 2-C-methyl-D-erythritol 2,4-cyclic diphosphate + CMP [RHEA:23864]
Step 5 of 6: (E)-4-hydroxy-3-methylbut-2-enyl-diphosphate synthase (flavodoxin) (EC 1.17.7.3). Genes: ispG (BpOF4_13850, D3FY62)
  (2E)-4-hydroxy-3-methylbut-2-enyl diphosphate + oxidized [flavodoxin] + H2O + 2 H(+) = 2-C-methyl-D-erythritol 2,4-cyclic diphosphate + reduced [flavodoxin] [RHEA:43604]
Step 6 of 6: 4-hydroxy-3-methylbut-2-enyl diphosphate reductase (EC 1.17.7.4). Genes: ispH (BpOF4_13755, D3FY43)
  dimethylallyl diphosphate + 2 oxidized [2Fe-2S]-[ferredoxin] + H2O = (2E)-4-hydroxy-3-methylbut-2-enyl diphosphate + 2 reduced [2Fe-2S]-[ferredoxin] + 2 H(+) [RHEA:24825]
  isopentenyl diphosphate + 2 oxidized [2Fe-2S]-[ferredoxin] + H2O = (2E)-4-hydroxy-3-methylbut-2-enyl diphosphate + 2 reduced [2Fe-2S]-[ferredoxin] + 2 H(+) [RHEA:24488]
